A KEGG organism pathway
Organism: Halorubrum ruber (Prokaryotes > Archaea > Methanobacteriota > Halorubrum)
Genes are placed on KEGG's reference pathway by orthology. The organism may not use every step.

Reactions
  L-Tyrosine => L-Tyrosyl-tRNA(Tyr). ATP + L-Tyrosine + tRNA(Tyr) <=> AMP + Diphosphate + L-Tyrosyl-tRNA(Tyr) (R02918, EC 6.1.1.1). Catalysed by tyrosyl-tRNA synthetase: J7656_02290.
  L-Alanine => L-Alanyl-tRNA. ATP + L-Alanine + tRNA(Ala) <=> AMP + Diphosphate + L-Alanyl-tRNA (R03038, EC 6.1.1.7). Catalysed by alanyl-tRNA synthetase: J7656_02775, alaS (J7656_12405).
  L-Arginine => L-Arginyl-tRNA(Arg). ATP + L-Arginine + tRNA(Arg) <=> AMP + Diphosphate + L-Arginyl-tRNA(Arg) (R03646, EC 6.1.1.19). Catalysed by arginyl-tRNA synthetase: J7656_00290.
  L-Aspartate => L-Aspartyl-tRNA(Asn). ATP + L-Aspartate + tRNA(Asn) <=> AMP + Diphosphate + L-Aspartyl-tRNA(Asn) (R03647, EC 6.1.1.23). Catalysed by nondiscriminating aspartyl-tRNA synthetase: aspS (J7656_07370).
  L-Asparaginyl-tRNA(Asn) => L-Aspartyl-tRNA(Asn). L-Asparaginyl-tRNA(Asn) + L-Glutamate + Orthophosphate + ADP <=> L-Aspartyl-tRNA(Asn) + L-Glutamine + ATP + H2O (R04212, EC 6.3.5.6). Catalysed by aspartyl-tRNA(Asn)/glutamyl-tRNA(Gln) amidotransferase subunit A: gatA (J7656_11145); aspartyl-tRNA(Asn)/glutamyl-tRNA(Gln) amidotransferase subunit B: gatB (J7656_14110); aspartyl-tRNA(Asn)/glutamyl-tRNA(Gln) amidotransferase subunit C: gatC (J7656_11150).
  L-Cysteine => L-Cysteinyl-tRNA(Cys). ATP + L-Cysteine + tRNA(Cys) <=> AMP + Diphosphate + L-Cysteinyl-tRNA(Cys) (R03650, EC 6.1.1.16). Catalysed by cysteinyl-tRNA synthetase: cysS (J7656_13820).
  Glutaminyl-tRNA => L-Glutamyl-tRNA(Gln). Glutaminyl-tRNA + L-Glutamate + Orthophosphate + ADP <=> L-Glutamyl-tRNA(Gln) + L-Glutamine + ATP + H2O (R03905, EC 6.3.5.7). Catalysed by aspartyl-tRNA(Asn)/glutamyl-tRNA(Gln) amidotransferase subunit A: gatA; aspartyl-tRNA(Asn)/glutamyl-tRNA(Gln) amidotransferase subunit B: gatB; aspartyl-tRNA(Asn)/glutamyl-tRNA(Gln) amidotransferase subunit C: gatC; glutamyl-tRNA(Gln) amidotransferase subunit E: gatE (J7656_07765); glutamyl-tRNA(Gln) amidotransferase subunit D: gatD (J7656_03515).
  Glycine => Glycyl-tRNA(Gly). ATP + Glycine + tRNA(Gly) <=> AMP + Diphosphate + Glycyl-tRNA(Gly) (R03654, EC 6.1.1.14). Catalysed by glycyl-tRNA synthetase: glyS (J7656_14140).
  L-Histidine => L-Histidyl-tRNA(His). ATP + L-Histidine + tRNA(His) <=> AMP + Diphosphate + L-Histidyl-tRNA(His) (R03655, EC 6.1.1.21). Catalysed by histidyl-tRNA synthetase: J7656_04095.
  L-Isoleucine => L-Isoleucyl-tRNA(Ile). ATP + L-Isoleucine + tRNA(Ile) <=> AMP + Diphosphate + L-Isoleucyl-tRNA(Ile) (R03656, EC 6.1.1.5). Catalysed by isoleucyl-tRNA synthetase: J7656_11960.
  L-Leucine => L-Leucyl-tRNA. ATP + L-Leucine + tRNA(Leu) <=> AMP + Diphosphate + L-Leucyl-tRNA (R03657, EC 6.1.1.4). Catalysed by leucyl-tRNA synthetase: leuS (J7656_14760).
  L-Lysine => L-Lysyl-tRNA. ATP + L-Lysine + tRNA(Lys) <=> AMP + Diphosphate + L-Lysyl-tRNA (R03658, EC 6.1.1.6). Catalysed by lysyl-tRNA synthetase, class I: J7656_03210.
  L-Methionine => L-Methionyl-tRNA. ATP + L-Methionine + tRNA(Met) <=> AMP + Diphosphate + L-Methionyl-tRNA (R03659, EC 6.1.1.10). Catalysed by methionyl-tRNA synthetase: metG (J7656_12940).
  L-Phenylalanine => L-Phenylalanyl-tRNA(Phe). ATP + L-Phenylalanine + tRNA(Phe) <=> AMP + Diphosphate + L-Phenylalanyl-tRNA(Phe) (R03660, EC 6.1.1.20). Catalysed by phenylalanyl-tRNA synthetase alpha chain: J7656_02230; phenylalanyl-tRNA synthetase beta chain: J7656_02225.
  L-Proline => L-Prolyl-tRNA(Pro). ATP + L-Proline + tRNA(Pro) <=> AMP + Diphosphate + L-Prolyl-tRNA(Pro) (R03661, EC 6.1.1.15). Catalysed by prolyl-tRNA synthetase: proS (J7656_11735).
  L-Serine => L-Seryl-tRNA(Ser). ATP + L-Serine + tRNA(Ser) <=> AMP + Diphosphate + L-Seryl-tRNA(Ser) (R03662, EC 6.1.1.11). Catalysed by seryl-tRNA synthetase: serS (J7656_05175).
  L-Threonine => L-Threonyl-tRNA(Thr). ATP + L-Threonine + tRNA(Thr) <=> AMP + Diphosphate + L-Threonyl-tRNA(Thr) (R03663, EC 6.1.1.3). Catalysed by threonyl-tRNA synthetase: thrS (J7656_09405).
  L-Tryptophan => L-Tryptophanyl-tRNA(Trp). ATP + L-Tryptophan + tRNA(Trp) <=> AMP + Diphosphate + L-Tryptophanyl-tRNA(Trp) (R03664, EC 6.1.1.2). Catalysed by tryptophanyl-tRNA synthetase: J7656_04485.
  L-Valine => L-Valyl-tRNA(Val). ATP + L-Valine + tRNA(Val) <=> AMP + Diphosphate + L-Valyl-tRNA(Val) (R03665, EC 6.1.1.9). Catalysed by valyl-tRNA synthetase: J7656_01190.
  L-Aspartate => L-Aspartyl-tRNA(Asp). tRNA(Asp) + L-Aspartate + ATP <=> L-Aspartyl-tRNA(Asp) + Diphosphate + AMP (R05577, EC 6.1.1.23). Catalysed by nondiscriminating aspartyl-tRNA synthetase: aspS.
  L-Glutamate => L-Glutamyl-tRNA(Glu). tRNA(Glu) + L-Glutamate + ATP <=> L-Glutamyl-tRNA(Glu) + Diphosphate + AMP (R05578, EC 6.1.1.17). Catalysed by glutamyl-tRNA synthetase: J7656_03370.
  L-Serine => L-Seryl-tRNA(Sec). ATP + L-Serine + tRNA(Sec) <=> AMP + Diphosphate + L-Seryl-tRNA(Sec) (R08218, EC 6.1.1.11). Catalysed by seryl-tRNA synthetase: serS.

Other genes on the map
  J7656_00080: tRNA-Ala [K14218]
  J7656_01165: tRNA-Ala [K14218]
  J7656_07525: tRNA-Ala [K14218]
  J7656_11825: tRNA-Ala [K14218]
  J7656_00725: tRNA-Arg [K14219]
  J7656_02055: tRNA-Arg [K14219]
  J7656_06580: tRNA-Arg [K14219]
  J7656_08375: tRNA-Arg [K14219]
  J7656_09385: tRNA-Arg [K14219]
  J7656_13750: tRNA-Asn [K14220]
  J7656_00700: tRNA-Asp [K14221]
  J7656_00705: tRNA-Asp [K14221]
  J7656_01150: tRNA-Cys [K14222]
  J7656_13220: tRNA-Gln [K14223]
  J7656_04035: tRNA-Glu [K14224]
  J7656_07440: tRNA-Glu [K14224]
  J7656_02885: tRNA-Gly [K14225]
  J7656_04165: tRNA-Gly [K14225]
  J7656_07405: tRNA-Gly [K14225]
  J7656_11210: tRNA-Gly [K14225]
  J7656_06160: tRNA-His [K14226]
  J7656_07880: tRNA-Ile [K14227]
  J7656_02330: tRNA-Leu [K14228]
  J7656_04965: tRNA-Leu [K14228]
  J7656_06040: tRNA-Leu [K14228]
  J7656_07760: tRNA-Leu [K14228]
  J7656_11570: tRNA-Leu [K14228]
  J7656_01645: tRNA-Lys [K14229]
  J7656_09475: tRNA-Lys [K14229]
  J7656_04370: tRNA-Met [K14230]
  J7656_10180: tRNA-Met [K14230]
  J7656_13740: tRNA-Ile [K14230]
  J7656_00990: tRNA-Phe [K14231]
  J7656_00975: tRNA-Pro [K14232]
  J7656_06095: tRNA-Pro [K14232]
  J7656_06425: tRNA-Pro [K14232]
  J7656_06065: tRNA-Ser [K14233]
  J7656_10895: tRNA-Ser [K14233]
  J7656_13880: tRNA-Ser [K14233]
  J7656_14130: tRNA-Ser [K14233]
  J7656_04150: tRNA-Thr [K14234]
  J7656_07035: tRNA-Thr [K14234]
  J7656_11710: tRNA-Thr [K14234]
  J7656_10270: tRNA-Trp [K14235]
  J7656_07130: tRNA-Tyr [K14236]
  J7656_02395: tRNA-Val [K14237]
  J7656_05630: tRNA-Val [K14237]
  J7656_06385: tRNA-Val [K14237]

This pathway is Aminoacyl-tRNA biosynthesis - Halorubrum ruber.
KEGG pathway hss00970
Class: Genetic Information Processing > Translation
